Ubiquinone and other terpenoid-quinone biosynthesis - Caldimonas aquatica
KEGG pathway saqa00130
Organism: Caldimonas aquatica (Prokaryotes > Bacteria > Betaproteobacteria > Caldimonas)
The steps and any description are KEGG's general ones. This genome's genes are matched to them by orthology.
Class: Metabolism > Metabolism of cofactors and vitamins

Ubiquinone biosynthesis, prokaryotes, chorismate (+ polyprenyl-PP) => ubiquinol (module M00117, partly present):
1) Chorismate <=> 4-Hydroxybenzoate. Reaction R01302. No gene is listed for this step.
2) 4-Hydroxybenzoate + all-trans-Polyprenyl diphosphate => 4-Hydroxy-3-polyprenylbenzoate. all-trans-Polyprenyl diphosphate + 4-Hydroxybenzoate <=> 4-Hydroxy-3-polyprenylbenzoate + Diphosphate (R05000, EC 2.5.1.39). Catalysed by 4-hydroxybenzoate polyprenyltransferase: ubiA (OMP39_14740).
3) 4-Hydroxy-3-polyprenylbenzoate => 2-Polyprenylphenol. 2-Polyprenylphenol + CO2 <=> 4-Hydroxy-3-polyprenylbenzoate (R04985, EC 4.1.1.98). Catalysed by 4-hydroxy-3-polyprenylbenzoate decarboxylase: OMP39_10350; flavin prenyltransferase: OMP39_02405.
4) 2-Polyprenylphenol => 2-Polyprenyl-6-hydroxyphenol. Reaction R08768. No gene is listed for this step.
5) 2-Polyprenyl-6-hydroxyphenol => 2-Polyprenyl-6-methoxyphenol. 2-Polyprenyl-6-hydroxyphenol + S-Adenosyl-L-methionine <=> 2-Polyprenyl-6-methoxyphenol + S-Adenosyl-L-homocysteine (R08769, EC 2.1.1.222). Catalysed by 2-polyprenyl-6-hydroxyphenyl methylase / 3-demethylubiquinone-9 3-methyltransferase: ubiG (OMP39_10690).
6) 2-Polyprenyl-6-methoxyphenol => 2-Methoxy-6-all-trans-polyprenyl-1,4-benzoquinol. 2-Polyprenyl-6-methoxyphenol + Oxygen <=> 2-Methoxy-6-all-trans-polyprenyl-1,4-benzoquinol + H2O (R12658, EC 1.14.13.-). Catalysed by 2-octaprenyl-6-methoxyphenol hydroxylase: OMP39_01365.
7) 2-Methoxy-6-all-trans-polyprenyl-1,4-benzoquinol => 5-Methoxy-2-methyl-3-(all-trans-polyprenyl)benzene-1,4-diol. S-Adenosyl-L-methionine + 2-Methoxy-6-all-trans-polyprenyl-1,4-benzoquinol <=> S-Adenosyl-L-homocysteine + 5-Methoxy-2-methyl-3-(all-trans-polyprenyl)benzene-1,4-diol (R09737, EC 2.1.1.201). Catalysed by demethylmenaquinone methyltransferase / 2-methoxy-6-polyprenyl-1,4-benzoquinol methylase: ubiE (OMP39_03410).
8) 5-Methoxy-2-methyl-3-(all-trans-polyprenyl)benzene-1,4-diol => 3-Demethylubiquinol. 5-Methoxy-2-methyl-3-(all-trans-polyprenyl)benzene-1,4-diol + Reduced acceptor + Oxygen <=> 3-Demethylubiquinol + Acceptor + H2O (R12067, EC 1.14.99.60). Catalysed by 3-demethoxyubiquinol 3-hydroxylase: coq7 (OMP39_13050).
9) 3-Demethylubiquinol => Ubiquinol. S-Adenosyl-L-methionine + 3-Demethylubiquinol <=> S-Adenosyl-L-homocysteine + Ubiquinol (R12657, EC 2.1.1.64). Catalysed by 2-polyprenyl-6-hydroxyphenyl methylase / 3-demethylubiquinone-9 3-methyltransferase: ubiG.

Further reactions:
* Demethylmenaquinol => Menaquinol. Demethylmenaquinol + S-Adenosyl-L-methionine <=> Menaquinol + S-Adenosyl-L-homocysteine (R09736, EC 2.1.1.163). Catalysed by demethylmenaquinone methyltransferase / 2-methoxy-6-polyprenyl-1,4-benzoquinol methylase: ubiE.
* Links 2-Polyprenyl-3-methyl-6-methoxy-1,4-benzoquinone and 2-Polyprenyl-3-methyl-5-hydroxy-6-methoxy-1,4-benzoquinone. 2-Polyprenyl-3-methyl-6-methoxy-1,4-benzoquinone + Reduced acceptor + Oxygen <=> 2-Polyprenyl-3-methyl-5-hydroxy-6-methoxy-1,4-benzoquinone + Acceptor + H2O (R08775, EC 1.14.13.-). Catalysed by 3-demethoxyubiquinol 3-hydroxylase: coq7.
* 3-(4-Hydroxyphenyl)pyruvate => Homogentisate. 3-(4-Hydroxyphenyl)pyruvate + Oxygen <=> Homogentisate + CO2 (R02521, EC 1.13.11.27). Catalysed by 4-hydroxyphenylpyruvate dioxygenase: hppD (OMP39_12895).
* 2-Polyprenyl-6-methoxyphenol + Oxygen <=> 2-Polyprenyl-6-methoxy-1,4-benzoquinone + H2O (R08773, EC 1.14.13.-). Catalysed by 2-octaprenyl-6-methoxyphenol hydroxylase: OMP39_01365.
* 2-Polyprenyl-6-methoxy-1,4-benzoquinone + S-Adenosyl-L-methionine <=> 2-Polyprenyl-3-methyl-6-methoxy-1,4-benzoquinone + S-Adenosyl-L-homocysteine (R08774). Catalysed by demethylmenaquinone methyltransferase / 2-methoxy-6-polyprenyl-1,4-benzoquinol methylase: ubiE.
